Lipoprotein biosynthesis (signal peptide cleavage) in Stenotrophomonas pictorum JCM 9942

Class: Protein modification. Proteins placed by automatic annotation (unreviewed entries).

Other members. Genes: lspA (ARC78_13360, A0A0R0AER0)
